# FoxO signaling pathway - Pogona vitticeps (central bearded dragon)
KEGG pathway pvt04068
Organism: Pogona vitticeps (central bearded dragon) (Eukaryotes > Animals > Reptiles > Squamata)
The steps and any description are KEGG's general ones. This genome's genes are matched to them by orthology.
Class: Environmental Information Processing > Signal transduction

The forkhead box O (FOXO) family of transcription factors regulates the expression of genes in cellular physiological events including apoptosis, cell-cycle control, glucose metabolism, oxidative stress resistance, and longevity. A central regulatory mechanism of FOXO proteins is phosphorylation by the serine-threonine kinase Akt/protein kinase B (Akt/PKB), downstream of phosphatidylinositol 3-kinase (PI3K), in response to insulin or several growth factors. Phosphorylation at three conserved residues results in the export of FOXO proteins from the nucleus to the cytoplasm, thereby decreasing expression of FOXO target genes. In contrast, the stress-activated c-Jun N-terminal kinase (JNK) and the energy sensing AMP-activated protein kinase (AMPK), upon oxidative and nutrient stress stimuli phosphorylate and activate FoxOs. Aside from PKB, JNK and AMPK, FOXOs are regulated by multiple players through several post-translational modifications, including phosphorylation, but also acetylation, methylation and ubiquitylation.

Interactions and regulation (reference wiring, genes placed by orthology)
  Key: -> activation, -| inhibition, => induced expression, =| repressed expression, --- binding, -+- dissociation, ..> indirect effect, -/- lost interaction, ... state change.
  TGFB1 group (TGFB1, TGFB2, TGFB3, 110083352 [TGFB2]) -> TGFBR1/TGFBR2/110090113 [TGFBR2]
  ADP -> STK11
  STK11 -> PRKAA1 group (PRKAA1, PRKAA2, PRKAB1, PRKAB2, PRKAG1, PRKAG3, PRKAG2); FOXO1 group (FOXO1, FOXO3, FOXO4, FOXO6) (phosphorylation)
  PRKAA1 group -> FOXO1 group (phosphorylation)
  AMP -> STK11
  MAPK8/MAPK9/MAPK10 -> FOXO1 group (phosphorylation)
  STK4 -> FOXO1 group (phosphorylation)
  NLK/110081806 [NLK] -| FOXO1 group (phosphorylation)
  IGF1 -> IGF1R
  IGF1R -> IRS1 group (IRS1, IRS4, IRS2, 110082325 [IRS1])
  IRS1 group -> PIK3CA group (PIK3CA, PIK3CB, PIK3CD, PIK3R3, PIK3R2, PIK3R1, 110082359 [PIK3CA_B_D])
  PIK3CA group -> Phosphatidylinositol-3,4,5-trisphosphate
  Phosphatidylinositol-3,4,5-trisphosphate -> PDPK1
  PDPK1 -> CHUK/IKBKB; AKT1/AKT3/AKT2; SGK1/SGK2/SGK3 (phosphorylation)
  SGK1/SGK2/SGK3 -| FOXO1 group (phosphorylation)
  AKT1/AKT3/AKT2 -> CHUK/IKBKB (phosphorylation)
  AKT1/AKT3/AKT2 -| FOXO1 group (phosphorylation)
  CHUK/IKBKB -| FOXO1 group (phosphorylation)
  CHUK/IKBKB -| PTEN
  PTEN -| Phosphatidylinositol-3,4,5-trisphosphate (dephosphorylation)
  INS -> INSR
  INSR -> IRS1 group
  SETD7 -| FOXO1 group (methylation)
  L-Glutamate -> GRM1
  GRM1 --- HOMER1/HOMER2/HOMER3; AGAP2
  HOMER1/HOMER2/HOMER3 -> PIK3CA group (indirect effect)
  AGAP2 -> PIK3CA group (indirect effect)
  IL6 -> STAT3 (indirect effect)
  STAT3 -> FOXO1 group
  IL10 -> STAT3 (indirect effect)
  CSNK1E -> FOXO1 group (phosphorylation)
  MAPK14 group (MAPK14, MAPK13, 110089644 [P38], 110089645 [P38]) -> FOXO1 group (phosphorylation)
  CDK2 -| FOXO1 group (phosphorylation)
  PRMT1 -> FOXO1 group (methylation)
  USP7 -| FOXO1 group
  FOXO1 group => CCNB1/CCNB2/CCNB3; CCND1; CCNG2; 110077364 [CDKN2B]/110077365 [CDKN2B]; CDKN2D; CDKN1A/110075002 [CDKN1A]; CDKN1B; RBL2; PLK1 group (PLK1, PLK2, PLK3, PLK4); GADD45A/GADD45G/GADD45B; FASLG; BCL2L11; TNFSF10; BCL6; BNIP3/110079832 [BNIP3]; ATG12; GABARAPL2/GABARAPL1/GABARAP; CAT; SOD2; ATM; PCK1/PCK2; G6PC2 group (G6PC2, G6PC3, 110080299 [G6PC], 110080313 [G6PC]); IL7R; S1PR1/S1PR4; RAG1/RAG2; FBXO32/FBXO25
  EGF -> EGFR
  EGFR -> GRB2
  GRB2 -> SOS2/SOS1
  SOS2/SOS1 -> HRAS group (HRAS, KRAS, NRAS, 110078528 [KRAS])
  HRAS group -> BRAF/RAF1/ARAF
  BRAF/RAF1/ARAF -> MAP2K1/MAP2K2 (phosphorylation)
  MAP2K1/MAP2K2 -> MAPK3/MAPK1 (phosphorylation)
  MAPK3/MAPK1 -| FOXO1 group (phosphorylation)

Genes
  TGFB1 (110088538): transforming growth factor beta-1 [K13375]
  TGFB2 (110087066): transforming growth factor beta-2 [K13376]
  110083352: transforming growth factor beta-2-like [K13376]
  TGFB3 (110079121): transforming growth factor beta-3 isoform X1 [K13377]
  TGFBR1 (110086076): TGF-beta receptor type-1 isoform X1 [K04674; EC 2.7.11.30]
  110090113: TGF-beta receptor type-2-like [K04388; EC 2.7.11.30]
  TGFBR2 (110086832): TGF-beta receptor type-2 [K04388; EC 2.7.11.30]
  110088492: mothers against decapentaplegic homolog 4-like [K04501]
  SMAD4 (110088634): mothers against decapentaplegic homolog 4 isoform X1 [K04501]
  STK11 (110079304): serine/threonine-protein kinase STK11 isoform X1 [K07298; EC 2.7.11.1]
  PRKAA1 (110073913): 5'-AMP-activated protein kinase catalytic subunit alpha-1 [K07198; EC 2.7.11.31]
  PRKAA2 (110077130): 5'-AMP-activated protein kinase catalytic subunit alpha-2 [K07198; EC 2.7.11.31]
  PRKAB1 (110088958): 5'-AMP-activated protein kinase subunit beta-1 [K07199]
  PRKAB2 (110089841): 5'-AMP-activated protein kinase subunit beta-2 [K07199]
  PRKAG1 (110074862): 5'-AMP-activated protein kinase subunit gamma-1 [K07200]
  PRKAG3 (110078204): 5'-AMP-activated protein kinase subunit gamma-3 isoform X1 [K07200]
  PRKAG2 (110071918): 5'-AMP-activated protein kinase subunit gamma-2 isoform X1 [K07200]
  NLK (110088439): serine/threonine-protein kinase NLK [K04468; EC 2.7.11.24]
  110081806: serine/threonine-protein kinase NLK2-like isoform X1 [K04468; EC 2.7.11.24]
  SKP2 (110080059): S-phase kinase-associated protein 2 [K03875]
  MDM2 (110075109): E3 ubiquitin-protein ligase Mdm2 [K06643; EC 2.3.2.27]
  SETD7 (110073660): histone-lysine N-methyltransferase SETD7 isoform X1 [K11431; EC 2.1.1.364]
  CREBBP (110089145): CREB-binding protein isoform X1 [K04498; EC 2.3.1.48]
  EP300 (110076024): histone acetyltransferase p300 isoform X1 [K04498; EC 2.3.1.48]
  SIRT1 (110087595): NAD-dependent protein deacetylase sirtuin-1 [K11411; EC 2.3.1.286]
  USP7 (110090438): ubiquitin carboxyl-terminal hydrolase 7 [K11838; EC 3.4.19.12]
  SLC2A4 (110082351): solute carrier family 2, facilitated glucose transporter member 4 isoform X1 [K07191]
  MAPK8 (110087777): mitogen-activated protein kinase 8 isoform X1 [K04440; EC 2.7.11.24]
  MAPK9 (110073473): mitogen-activated protein kinase 9 isoform X1 [K04440; EC 2.7.11.24]
  MAPK10 (110085327): mitogen-activated protein kinase 10 isoform X1 [K04440; EC 2.7.11.24]
  STK4 (110076762): serine/threonine-protein kinase 4 isoform X1 [K04411]
  IGF1 (110084792): insulin-like growth factor I isoform X1 [K05459]
  IGF1R (110072986): insulin-like growth factor 1 receptor isoform X1 [K05087; EC 2.7.10.1]
  INS (110076559): insulin [K04526]
  INSR (110072679): insulin receptor [K04527; EC 2.7.10.1]
  IRS1 (110078456): insulin receptor substrate 1 [K16172]
  110082325: insulin receptor substrate 1-like [K16172]
  IRS4 (110074287): insulin receptor substrate 4 [K07187]
  IRS2 (110090941): insulin receptor substrate 2 [K07187]
  PIK3CA (110081909): phosphatidylinositol 4,5-bisphosphate 3-kinase catalytic subunit alpha isoform isoform X1 [K00922; EC 2.7.1.153]
  PIK3CB (110078719): phosphatidylinositol 4,5-bisphosphate 3-kinase catalytic subunit beta isoform [K00922; EC 2.7.1.153]
  PIK3CD (110073252): phosphatidylinositol 4,5-bisphosphate 3-kinase catalytic subunit delta isoform isoform X1 [K00922; EC 2.7.1.153]
  110082359: phosphatidylinositol 4,5-bisphosphate 3-kinase catalytic subunit alpha isoform-like [K00922; EC 2.7.1.153]
  PIK3R3 (110073778): phosphatidylinositol 3-kinase regulatory subunit gamma isoform X1 [K02649]
  PIK3R2 (110072561): phosphatidylinositol 3-kinase regulatory subunit beta [K02649]
  PIK3R1 (110073951): phosphatidylinositol 3-kinase regulatory subunit alpha isoform X1 [K02649]
  PDPK1 (110085010): 3-phosphoinositide-dependent protein kinase 1 [K06276; EC 2.7.11.1]
  CHUK (110087236): inhibitor of nuclear factor kappa-B kinase subunit alpha [K04467; EC 2.7.11.10]
  IKBKB (110072148): inhibitor of nuclear factor kappa-B kinase subunit beta isoform X1 [K07209; EC 2.7.11.10]
  PTEN (110083120): phosphatidylinositol 3,4,5-trisphosphate 3-phosphatase and dual-specificity protein phosphatase PTEN isoform X1 [K01110; EC 3.1.3.16, 3.1.3.48, 3.1.3.67]
  AKT1 (110090951): RAC-alpha serine/threonine-protein kinase [K04456; EC 2.7.11.1]
  AKT3 (110075943): RAC-gamma serine/threonine-protein kinase isoform X1 [K04456; EC 2.7.11.1]
  AKT2 (110075706): RAC-beta serine/threonine-protein kinase [K04456; EC 2.7.11.1]
  SGK1 (110071906): serine/threonine-protein kinase Sgk1 isoform X1 [K13302; EC 2.7.11.1]
  SGK2 (110083029): serine/threonine-protein kinase Sgk2 isoform X1 [K13303; EC 2.7.11.1]
  SGK3 (110089237): serine/threonine-protein kinase Sgk3 isoform X1 [K13304; EC 2.7.11.1]
  FOXO1 (110076126): forkhead box protein O1 [K07201]
  FOXO3 (110083133): forkhead box protein O3 [K09408]
  FOXO4 (110080186): forkhead box protein O4 [K12358]
  FOXO6 (110085624): forkhead box protein O6 [K17847]
  GRM1 (110088369): metabotropic glutamate receptor 1 isoform X1 [K04603]
  HOMER1 (110073958): homer protein homolog 1 isoform X1 [K15010]
  HOMER2 (110077275): homer protein homolog 2 [K15010]
  HOMER3 (110072538): homer protein homolog 3 isoform X1 [K15010]
  AGAP2 (110074388): arf-GAP with GTPase, ANK repeat and PH domain-containing protein 2 isoform X1 [K17848]
  CSNK1E (110075947): casein kinase I [K08960; EC 2.7.11.1]
  IL6 (110073207): interleukin-6 [K05405]
  IL10 (110088413): interleukin-10 isoform X1 [K05443]
  STAT3 (110074829): signal transducer and activator of transcription 3 [K04692]
  EGF (110087292): LOW QUALITY PROTEIN: pro-epidermal growth factor [K04357]
  EGFR (110081594): epidermal growth factor receptor [K04361; EC 2.7.10.1]
  GRB2 (110085805): growth factor receptor-bound protein 2 [K04364]
  SOS2 (110089155): son of sevenless homolog 2 [K03099]
  SOS1 (110079544): son of sevenless homolog 1 [K03099]
  HRAS (110074175): GTPase HRas [K02833]
  KRAS (110082993): GTPase KRas isoform X1 [K07827]
  110078528: GTPase HRas-like [K07827]
  NRAS (110072322): GTPase NRas isoform X1 [K07828]
  BRAF (110082693): serine/threonine-protein kinase B-raf isoform X1 [K04365; EC 2.7.11.1]
  RAF1 (110083799): RAF proto-oncogene serine/threonine-protein kinase isoform X1 [K04366; EC 2.7.11.1]
  ARAF (110081172): serine/threonine-protein kinase A-Raf isoform X1 [K08845; EC 2.7.11.1]
  MAP2K1 (110085468): dual specificity mitogen-activated protein kinase kinase 1 [K04368; EC 2.7.12.2]
  MAP2K2 (110072466): dual specificity mitogen-activated protein kinase kinase 2 [K04369; EC 2.7.12.2]
  MAPK3 (110081803): mitogen-activated protein kinase 3 [K04371; EC 2.7.11.24]
  MAPK1 (110088651): mitogen-activated protein kinase 1 [K04371; EC 2.7.11.24]
  110089644: mitogen-activated protein kinase 11 [K04441; EC 2.7.11.24]
  110089645: mitogen-activated protein kinase 12-like isoform X1 [K04441; EC 2.7.11.24]
  MAPK14 (110079793): mitogen-activated protein kinase 14 isoform X1 [K04441; EC 2.7.11.24]
  MAPK13 (110079814): mitogen-activated protein kinase 13 [K04441; EC 2.7.11.24]
  CDK2 (110073535): cyclin-dependent kinase 2 isoform X1 [K02206; EC 2.7.11.22]
  PRMT1 (110078497): protein arginine N-methyltransferase 1 isoform X1 [K11434; EC 2.1.1.319]
  110075648: forkhead box protein G1-like [K09385]
  FOXG1 (110076372): LOW QUALITY PROTEIN: forkhead box protein G1 [K09385]
  CCNB1 (110073972): G2/mitotic-specific cyclin-B1 [K05868]
  CCNB2 (110074534): G2/mitotic-specific cyclin-B2 isoform X1 [K21770]
  CCNB3 (110080169): G2/mitotic-specific cyclin-B3 [K21771]
  CCND1 (110073542): G1/S-specific cyclin-D1 [K04503]
  CCNG2 (110085249): cyclin-G2 [K10146]
  110077364: cyclin-dependent kinase 4 inhibitor B-like [K04685]
  110077365: cyclin-dependent kinase 4 inhibitor B-like [K04685]
  CDKN2D (110077984): cyclin-dependent kinase 4 inhibitor D isoform X1 [K06623]
  CDKN1A (110079972): cyclin-dependent kinase inhibitor 1 isoform X1 [K06625]
  110075002: cyclin-dependent kinase inhibitor 1-like [K06625]
  CDKN1B (110074986): cyclin-dependent kinase inhibitor 1B-like [K06624]
  RBL2 (110082483): retinoblastoma-like protein 2 [K16332]
  PLK1 (110084996): serine/threonine-protein kinase PLK1 [K06631; EC 2.7.11.21]
  PLK2 (110088668): serine/threonine-protein kinase PLK2 [K08861; EC 2.7.11.21]
  PLK3 (110073767): serine/threonine-protein kinase PLK3 [K08862; EC 2.7.11.21]
  PLK4 (110072845): serine/threonine-protein kinase PLK4 isoform X1 [K08863; EC 2.7.11.21]
  GADD45A (110079870): growth arrest and DNA damage-inducible protein GADD45 alpha [K04402]
  GADD45G (110080579): growth arrest and DNA damage-inducible protein GADD45 gamma [K04402]
  GADD45B (110072507): growth arrest and DNA damage-inducible protein GADD45 beta [K04402]
  FASLG (110089831): tumor necrosis factor ligand superfamily member 6 isoform X1 [K04389]
  BCL2L11 (110087021): bcl-2-like protein 11 isoform X1 [K16341]
  TNFSF10 (110079056): tumor necrosis factor ligand superfamily member 10 [K04721]
  BCL6 (110091624): B-cell lymphoma 6 protein [K15618]
  BNIP3 (110075154): BCL2/adenovirus E1B 19 kDa protein-interacting protein 3 [K15464]
  110079832: BCL2/adenovirus E1B 19 kDa protein-interacting protein 3-like isoform X1 [K15464]
  ATG12 (110072048): ubiquitin-like protein ATG12 isoform X1 [K08336]
  GABARAPL2 (110076328): gamma-aminobutyric acid receptor-associated protein-like 2 [K08341]
  GABARAPL1 (110090845): gamma-aminobutyric acid receptor-associated protein-like 1 [K08341]
  GABARAP (110082372): gamma-aminobutyric acid receptor-associated protein [K08341]
  CAT (110073526): catalase isoform X1 [K03781; EC 1.11.1.6]
  SOD2 (110087569): superoxide dismutase [Mn], mitochondrial [K04564; EC 1.15.1.1]
  ATM (110084084): serine-protein kinase ATM [K04728; EC 2.7.11.1]
  PCK1 (110081096): phosphoenolpyruvate carboxykinase, cytosolic [GTP] isoform X1 [K01596; EC 4.1.1.32]
  PCK2 (110087540): phosphoenolpyruvate carboxykinase [GTP], mitochondrial [K01596; EC 4.1.1.32]
  G6PC2 (110076912): glucose-6-phosphatase 2 [K01084; EC 3.1.3.9]
  110080299: glucose-6-phosphatase-like [K01084; EC 3.1.3.9]
  110080313: glucose-6-phosphatase-like isoform X1 [K01084; EC 3.1.3.9]
  G6PC3 (110079146): glucose-6-phosphatase 3 [K01084; EC 3.1.3.9]
  IL7R (110080088): interleukin-7 receptor subunit alpha isoform X1 [K05072]
  S1PR1 (110076502): sphingosine 1-phosphate receptor 1 [K04288]
  S1PR4 (110079311): sphingosine 1-phosphate receptor 4 [K04293]
  RAG1 (110090247): V(D)J recombination-activating protein 1 [K10628; EC 2.3.2.27]
  RAG2 (110090248): V(D)J recombination-activating protein 2 [K10988]
  FBXO32 (110080561): F-box only protein 32 isoform X1 [K10305]
  FBXO25 (110073428): F-box only protein 25 isoform X1 [K10305]

Compounds on the reference map, across all species
ADP; AMP; L-Glutamate; D-Glucose; Phosphatidylinositol-3,4,5-trisphosphate

Related pathways
  Glycolysis / Gluconeogenesis; Citrate cycle (TCA cycle); Oxidative phosphorylation; MAPK signaling pathway; Cell cycle; Ubiquitin mediated proteolysis; Autophagy - animal; Apoptosis; TGF-beta signaling pathway; Insulin signaling pathway
